Pathway: Bacterial chemotaxis - Thioclava electrotropha
KEGG pathway tec02030
Organism: Thioclava electrotropha (Prokaryotes > Bacteria > Alphaproteobacteria > Thioclava)
Derived from the reference map by orthology, which does not show that the pathway is active here.
Class: Cellular Processes > Cell motility

Chemotaxis is the process by which cells sense chemical gradients in their environment and then move towards more favorable conditions. In chemotaxis, events at the receptors control autophosphorylation of the CheA histidine kinase, and the phosphohistidine is the substrate for the response regulator CheY, which catalyzes the transfer of the phosphoryl group to a conserved aspartate. The resulting CheY-P can interact with the switch mechanism in the motor. This interaction causes a change in behavior, such as in direction or speed of rotation of flagella.

Interactions and regulation (reference wiring, genes placed by orthology)
* AKL02_009885 [cheA] activates AKL02_009870 [cheY]/AKL02_009890 [cheY] and AKL02_009850 [cheB]/AKL02_015205 [cheBR] by phosphorylation.
* AKL02_009850 [cheB]/AKL02_015205 [cheBR] activates and inhibits AKL02_006505 [mcp]/AKL02_009845 [mcp]/AKL02_012045 [mcp] by demethylation.
* AKL02_006505 [mcp]/AKL02_009845 [mcp]/AKL02_012045 [mcp] activates the complex of AKL02_009880 [cheW] + AKL02_009885 [cheA].
* AKL02_009870 [cheY]/AKL02_009890 [cheY] acts indirectly on the complex of AKL02_000765 [fliN]/AKL02_002260 [fliN] + AKL02_002280 [fliM]/AKL02_006665 [fliM] + fliG/AKL02_007430 [fliG].
* The complex of AKL02_000765 [fliN]/AKL02_002260 [fliN] + AKL02_002280 [fliM]/AKL02_006665 [fliM] + fliG/AKL02_007430 [fliG] acts indirectly on the complex of motA + AKL02_002125 [motB]/AKL02_020095 [motB].
* AKL02_009855 [cheD] activates AKL02_006505 [mcp]/AKL02_009845 [mcp]/AKL02_012045 [mcp].
* AKL02_009875 [cheR]/AKL02_015205 [cheBR] activates and inhibits AKL02_006505 [mcp]/AKL02_009845 [mcp]/AKL02_012045 [mcp] by methylation.
* AKL02_000765 [fliN]/AKL02_002260 [fliN] inhibits AKL02_009870 [cheY]/AKL02_009890 [cheY] by dephosphorylation.
* D-Ribose activates AKL02_003600 [rbsB] group (AKL02_003600 [rbsB], AKL02_004335 [rbsB], AKL02_009060 [rbsB], AKL02_012975 [rbsB]).

Genes
* AKL02_006505: HAMP domain-containing protein [K03406]
* AKL02_009845: PAS domain-containing protein [K03406]
* AKL02_012045: methyl-accepting chemotaxis protein [K03406]
* AKL02_003600: substrate-binding domain-containing protein [K10439]
* AKL02_004335: substrate-binding domain-containing protein [K10439]
* AKL02_009060: substrate-binding domain-containing protein [K10439]
* AKL02_012975: substrate-binding domain-containing protein [K10439]
* AKL02_009885: chemotaxis protein CheA [K03407; EC 2.7.13.3]
* AKL02_009880: chemotaxis protein CheW [K03408]
* AKL02_009870: response regulator [K03413]
* AKL02_009890: response regulator [K03413]
* AKL02_009850: chemotaxis response regulator protein-glutamate methylesterase [K03412; EC 3.1.1.61, 3.5.1.44]
* AKL02_015205: chemotaxis protein CheB [K13924; EC 2.1.1.80, 3.1.1.61]
* AKL02_009855: chemotaxis protein CheD [K03411; EC 3.5.1.44]
* AKL02_009875: protein-glutamate O-methyltransferase [K00575; EC 2.1.1.80]
* fliG (AKL02_002250): flagellar motor switch protein FliG [K02410]
* AKL02_007430: flagellar motor switch protein FliG [K02410]
* AKL02_002280: hypothetical protein [K02416]
* AKL02_006665: FliM/FliN family flagellar motor switch protein [K02416]
* AKL02_000765: FliM/FliN family flagellar motor switch protein [K02417]
* AKL02_002260: flagellar motor switch protein FliN [K02417]
* motA (AKL02_000735): flagellar motor stator protein MotA [K02556]
* motA (AKL02_002355): flagellar motor stator protein MotA [K02556]
* AKL02_002125: OmpA family protein [K02557]
* AKL02_020095: OmpA family protein [K02557]
